A KEGG organism pathway
Organism: Saccharophagus degradans (Prokaryotes > Bacteria > other Gammaproteobacteria > Saccharophagus)
The steps and any description are KEGG's general ones. This genome's genes are matched to them by orthology.

Reactions:
3-Hydroxyanthranilate => Cinnavalininate. 2 3-Hydroxyanthranilate + 4 Oxygen <=> Cinnavalininate + 2 Superoxide + 2 Hydrogen peroxide + 2 H+ (R02670, EC 1.11.1.21, 1.11.1.6). Catalysed by catalase: Sde_0830; catalase-peroxidase: Sde_3888.
2-Oxoadipate => Glutaryl-CoA. 2-Oxoadipate + CoA + NAD+ <=> Glutaryl-CoA + CO2 + NADH + H+ (R01933, EC 1.2.1.-). Catalysed by dihydrolipoyl dehydrogenase: Sde_2104; 2-oxoglutarate dehydrogenase E2 component (dihydrolipoamide succinyltransferase): Sde_2105.
Crotonoyl-CoA => (S)-3-Hydroxybutanoyl-CoA. (S)-3-Hydroxybutanoyl-CoA <=> Crotonoyl-CoA + H2O (R03026, EC 4.2.1.17). Catalysed by 3-hydroxyacyl-CoA dehydrogenase / enoyl-CoA hydratase / 3-hydroxybutyryl-CoA epimerase / enoyl-CoA isomerase: Sde_1605.
(S)-3-Hydroxybutanoyl-CoA => Acetoacetyl-CoA. (S)-3-Hydroxybutanoyl-CoA + NAD+ <=> Acetoacetyl-CoA + NADH + H+ (R01975, EC 1.1.1.35). Catalysed by 3-hydroxyacyl-CoA dehydrogenase / enoyl-CoA hydratase / 3-hydroxybutyryl-CoA epimerase / enoyl-CoA isomerase: Sde_1605.
Acetoacetyl-CoA => Acetyl-CoA. 2 Acetyl-CoA <=> CoA + Acetoacetyl-CoA (R00238, EC 2.3.1.9). Catalysed by acetyl-CoA C-acetyltransferase: Sde_3149.

This pathway is Tryptophan metabolism - Saccharophagus degradans.
KEGG pathway sde00380
Class: Metabolism > Amino acid metabolism
